D-Glutamine and D-glutamate metabolism in Citrobacter murliniae
Subsystem of 67829.4 (emmamglass/ProbioticsAndWomensHealth), a genome-scale metabolic model of Citrobacter murliniae. It holds 4 reactions and 9 genes.
The model file names no subsystems; reactions are grouped by the subsystem or pathway that their identifiers have in BiGG, VMH, KEGG or MetaCyc, so a group may be only a fragment of its pathway.
Gene identifiers with a prefix, such as cbra:A6J81_04095, appear to be sequence matches in KEGG and can belong to other species.

reaction | equation | compartment | EC | gene rule | PMID
D-Glutamine amidohydrolase | D-Glutamine + H2O → NH3 + D-Glutamate | cytosol | 3.5.1.2, 3.5.1.35, 3.5.1.38 | cbra:A6J81_04095 or fto:X557_09730 or hht:F506_08165 or cyo:CD187_16585 | -
UDP-N-acetylmuramoyl-L-alanine:D-glutamate ligase(ADP-forming) | UDP-N-acetylmuramoyl-L-alanine + ATP + D-Glutamate → UDP-N-acetylmuramoyl-L-alanyl-D-glutamate + ADP + Phosphate + H+ | cytosol | 6.3.2.9 | cwe:CO701_17965 | -
Glutamate Racemase | L-Glutamate ⇌ D-Glutamate | cytosol | 5.1.1.3 | cfd:CFNIH1_07430 | -
UDP-N-acetylmuramate:L-alanine ligase (ADP-forming) | UDP-MurNAc + ATP + L-Alanine → ADP + Phosphate + H+ + UDP-N-acetylmuramoyl-L-alanine | cytosol | 6.3.2.8 | micb:MicB006_1025 or pbf:CFX0092_A0866 or cif:AL515_05255 | -